A KEGG organism pathway
Organism: Eurypyga helias (sunbittern) (Eukaryotes > Animals > Birds > other Neoaves)
Genes are placed on KEGG's reference pathway by orthology. The organism may not use every step.

Interactions and regulation (reference wiring, genes placed by orthology)
PEX1 is linked to PEX6 (relation type not given).
PEX6 is linked to PEX26 (relation type not given).
PEX7 is linked to PEX5L/104514783 [PEX5] (relation type not given).
PEX5L/104514783 [PEX5] is linked to PEX14 (relation type not given).
PEX13 is linked to PEX14 (relation type not given).

Genes
PEX16 (104516744): peroxisomal biogenesis factor 16 [K13335]
PEX3 (104503166): peroxisomal biogenesis factor 3 [K13336]
104503128: ATP-binding cassette sub-family [K05677; EC 7.6.2.4]
member: 1 [K05676, K05677, K05678; EC 7.6.2.4, 7.6.2.4, 7.6.2.8]
(ALD),: member 2 [EC:7.6.2.4]
PEX1 (104503211): peroxisome biogenesis factor 1 [K13338; EC 3.6.4.-]
PEX6 (104517176): peroxisome biogenesis factor 6 [K13339; EC 3.6.4.-]
PEX26 (104507806): peroxisome assembly protein 26 [K13340]
PEX7 (104508222): peroxisomal biogenesis factor 7 [K13341]
PEX5L (104512008): PEX5-related protein isoform X1 [K13342]
104514783: peroxisomal targeting signal 1 receptor-like [K13342]
PEX14 (104503762): peroxisomal membrane protein PEX14 [K13343]
PEX13 (104505664): LOW QUALITY PROTEIN: peroxisome biogenesis factor 13 [K13344]
PEX12 (104516819): peroxisome assembly protein 12 [K13345]
PEX10 (104502983): peroxisome biogenesis factor 10 [K13346; EC 2.3.2.27]
PEX2 (104509429): peroxisome biogenesis factor 2 [K06664; EC 2.3.2.27, 2.3.2.36]
PXMP4 (104503224): peroxisomal membrane protein 4 [K13350]
PEX11A (104506709): peroxisomal membrane protein 11A [K13351]
PEX11G (104503067): peroxisomal membrane protein 11C [K13353]
SLC25A17 (104507829): peroxisomal membrane protein PMP34 [K13354]
HACL1 (104510634): 2-hydroxyacyl-CoA lyase 1 [K12261; EC 4.1.2.63]
AMACR (104503724): alpha-methylacyl-CoA racemase [K01796; EC 5.1.99.4]
PHYH (104503004): phytanoyl-CoA dioxygenase, peroxisomal [K00477; EC 1.14.11.18]
ACOX3 (104503253): peroxisomal acyl-coenzyme [K00232; EC 1.3.3.6]
ACOX1 (104510309): peroxisomal acyl-coenzyme [K00232; EC 1.3.3.6]
ACOX2 (104516442): peroxisomal acyl-coenzyme [K10214; EC 1.17.99.3]
104502811: non-specific lipid-transfer protein [K08764; EC 2.3.1.176]
EHHADH (104515039): peroxisomal bifunctional enzyme [K07514; EC 4.2.1.17, 1.1.1.35, 5.3.3.8]
ACAA1 (104506874): 3-ketoacyl-CoA thiolase, peroxisomal [K07513; EC 2.3.1.16]
DECR2 (104504647): peroxisomal 2,4-dienoyl-CoA reductase [K13237; EC 1.3.1.124]
ABCD2 (104508233): ATP-binding cassette sub-family [K05676; EC 7.6.2.4]
ABCD4 (104515557): ATP-binding cassette sub-family [K05678; EC 7.6.2.8]
104510882: very long-chain acyl-CoA synthetase-like [K08746; EC 6.2.1.-, 6.2.1.3]
SLC27A2 (104514786): very long-chain acyl-CoA synthetase [K08746; EC 6.2.1.-, 6.2.1.3]
ACSL5 (104507023): long-chain-fatty-acid--CoA ligase 5 isoform X1 [K01897; EC 6.2.1.3]
ACSL3 (104512030): long-chain-fatty-acid--CoA ligase 3 [K01897; EC 6.2.1.3]
ACSL6 (104512687): long-chain-fatty-acid--CoA ligase 6 isoform X1 [K01897; EC 6.2.1.3]
104513907: long-chain-fatty-acid--CoA ligase 4-like [K01897; EC 6.2.1.3]
ACSL1 (104515148): long-chain-fatty-acid--CoA ligase 1 isoform X1 [K01897; EC 6.2.1.3]
PECR (104503938): peroxisomal trans-2-enoyl-CoA reductase [K07753; EC 1.3.1.38]
ECI2 (104509587): enoyl-CoA delta isomerase 2, mitochondrial [K13239; EC 5.3.3.8]
NUDT7 (104502614): peroxisomal coenzyme [K17879; EC 3.6.1.77]
NUDT12 (104506780): peroxisomal NADH pyrophosphatase NUDT12 isoform X1 [K03426; EC 3.6.1.22]
NUDT13 (104515972): nucleoside diphosphate-linked moiety X motif 13 [K03426; EC 3.6.1.22]
CRAT (104513133): carnitine O-acetyltransferase [K00624; EC 2.3.1.7]
CROT (104512323): peroxisomal carnitine O-octanoyltransferase [K05940; EC 2.3.1.137]
MLYCD (104516734): malonyl-CoA decarboxylase, mitochondrial [K01578; EC 4.1.1.9]
GNPAT (104509475): LOW QUALITY PROTEIN: dihydroxyacetone phosphate acyltransferase [K00649; EC 2.3.1.42]
AGPS (104512339): alkyldihydroxyacetonephosphate synthase, peroxisomal [K00803; EC 2.5.1.26]
FAR1 (104516287): fatty acyl-CoA reductase 1 isoform X1 [K13356; EC 1.2.1.84]
MVK (104511272): LOW QUALITY PROTEIN: mevalonate kinase [K00869; EC 2.7.1.36]
AGXT (104507453): serine--pyruvate aminotransferase [K00830; EC 2.6.1.44, 2.6.1.45, 2.6.1.51]
DAO (104507095): D-amino-acid oxidase [K00273; EC 1.4.3.3]
DDO (104503187): D-aspartate oxidase [K00272; EC 1.4.3.1]
IDH1 (104510624): isocitrate dehydrogenase [NADP] cytoplasmic [K00031; EC 1.1.1.42]
PAOX (104516221): LOW QUALITY PROTEIN: peroxisomal N(1)-acetyl-spermine/spermidine oxidase [K00308; EC 1.5.3.13]
HMGCL (104502801): hydroxymethylglutaryl-CoA lyase, mitochondrial [K01640; EC 4.1.3.4]
HMGCLL1 (104516370): 3-hydroxymethyl-3-methylglutaryl-CoA lyase, cytoplasmic [K01640; EC 4.1.3.4]
104508430: hydroxyacid oxidase 1-like [K11517; EC 1.1.3.15]
HAO2 (104508957): hydroxyacid oxidase 2 [K11517; EC 1.1.3.15]
CAT (104503657): catalase [K03781; EC 1.11.1.6]
SOD1 (104513116): superoxide dismutase [Cu-Zn] [K04565; EC 1.15.1.1]
SOD2 (104510555): superoxide dismutase [Mn], mitochondrial [K04564; EC 1.15.1.1]
NOS2 (104513636): nitric oxide synthase, inducible [K13241; EC 1.14.13.39]
104504895: peroxiredoxin-1 isoform X1 [K13279; EC 1.11.1.24]
EPHX2 (104508178): bifunctional epoxide hydrolase 2 [K08726; EC 3.3.2.10, 3.1.3.76]
GSTK1 (104511007): glutathione S-transferase kappa 1 [K13299; EC 2.5.1.18]
XDH (104507011): xanthine dehydrogenase/oxidase [K00106; EC 1.17.1.4, 1.17.3.2]

This pathway is Peroxisome - Eurypyga helias (sunbittern).
KEGG pathway ehs04146
Class: Cellular Processes > Transport and catabolism
